Pathway: Bacterial invasion of epithelial cells - Pteropus vampyrus (large flying fox)
KEGG pathway pvp05100
Organism: Pteropus vampyrus (large flying fox) (Eukaryotes > Animals > Mammals > Chiroptera)
The steps and any description are KEGG's general ones. This genome's genes are matched to them by orthology.
Class: Human Diseases > Infectious disease: bacterial

Many pathogenic bacteria can invade phagocytic and non-phagocytic cells and colonize them intracellularly, then become disseminated to other cells. Invasive bacteria induce their own uptake by non-phagocytic host cells (e.g. epithelial cells) using two mechanisms referred to as zipper model and trigger model. Listeria, Staphylococcus, Streptococcus, and Yersinia are examples of bacteria that enter using the zipper model. These bacteria express proteins on their surfaces that interact with cellular receptors, initiating signalling cascades that result in close apposition of the cellular membrane around the entering bacteria. Shigella and Salmonella are the examples of bacteria entering cells using the trigger model. These bacteria use type III secretion systems to inject protein effectors that interact with the actin cytoskeleton.

[Interactions and regulation (reference wiring, genes placed by orthology)]
CDH1 activates CTNNB1.
CTNNB1 is linked to CTNNA2/CTNNA3/CTNNA1 and ARHGAP10 (relation type not given).
ARHGAP10 activates ACTB/ACTG1.
CBL ubiquitinates MET.
MET phosphorylates GAB1.
GAB1 activates PIK3R2 group (PIK3R2, PIK3R1, PIK3CD, PIK3CA, PIK3CB, 105297140 [PIK3R1_2_3]) and CRKL/CRK.
PIK3R2 group activates CDC42.
CDC42 activates WASL.
WASL activates ACTR2 group (ACTR2, ACTR3, ACTR3B, ARPC5L, ARPC5, ARPC4, ARPC3, ARPC1B, ARPC1A, ARPC2).
ACTR2 group activates ACTB/ACTG1.
SRC activates HCLS1/CTTN and PTK2.
HCLS1/CTTN activates DNM1/DNM3/DNM2.
PTK2 activates BCAR1.
BCAR1 phosphorylates 105289271 [PXN].
105289271 [PXN] activates ACTB/ACTG1.
FN1 activates ITGA5/ITGB1.
ITGA5/ITGB1 activates ILK.
ILK phosphorylates 105289271 [PXN].
RAC1 activates WASF1/WASF2.
WASF1/WASF2 activates ACTR2 group.
ARHGEF26 activates RHOG/105299599 [RHOG].
RHOG/105299599 [RHOG] activates ELMO1/ELMO2/ELMO3.
RHOA activates ACTB/ACTG1.
VCL activates ACTB/ACTG1.

[Genes]
PIK3CD (105307215): phosphatidylinositol 4,5-bisphosphate 3-kinase catalytic subunit delta isoform isoform X1 [K00922; EC 2.7.1.153]
PIK3CA (105307575): phosphatidylinositol 4,5-bisphosphate 3-kinase catalytic subunit alpha isoform [K00922; EC 2.7.1.153]
PIK3CB (105308956): phosphatidylinositol 4,5-bisphosphate 3-kinase catalytic subunit beta isoform isoform X2 [K00922; EC 2.7.1.153]
DNM1 (105294820): dynamin-1 isoform X5 [K01528; EC 3.6.5.5]
DNM3 (105299800): dynamin-3 isoform X3 [K01528; EC 3.6.5.5]
CTNNB1 (105290328): catenin beta-1 [K02105]
PIK3R2 (105296605): phosphatidylinositol 3-kinase regulatory subunit beta [K02649]
105297140: phosphatidylinositol 3-kinase regulatory subunit gamma isoform X1 [K02649]
PIK3R1 (105299371): phosphatidylinositol 3-kinase regulatory subunit alpha isoform X3 [K02649]
RAC1 (105294623): LOW QUALITY PROTEIN: ras-related C3 botulinum toxin substrate 1 [K04392]
CDC42 (105290433): cell division control protein 42 homolog isoform X1 [K04393]
CRKL (105289311): crk-like protein [K04438]
CRK (105291866): adapter molecule crk isoform X1 [K04438]
RHOA (105302383): transforming protein RhoA [K04513]
CLTA (105296219): clathrin light chain A [K04644]
CLTB (105293528): clathrin light chain B [K04645]
CLTCL1 (105289410): LOW QUALITY PROTEIN: clathrin heavy chain 2 [K04646]
CLTC (105302106): clathrin heavy chain 1 isoform X1 [K04646]
CBL (105308867): E3 ubiquitin-protein ligase CBL isoform X1 [K04707; EC 2.3.2.27]
MET (105300269): hepatocyte growth factor receptor isoform X1 [K05099; EC 2.7.10.1]
CDH1 (105305756): cadherin-1 isoform X1 [K05689]
CTNNA2 (105290711): catenin alpha-2 isoform X1 [K05691]
CTNNA3 (105301701): catenin alpha-3 [K05691]
CTNNA1 (105306994): catenin alpha-1 [K05691]
ACTB (105294565): actin, cytoplasmic 1 isoform X1 [K05692]
ACTG1 (105301152): actin, cytoplasmic 2 [K05692]
VCL (105288870): vinculin isoform X1 [K05700]
SRC (105296513): proto-oncogene tyrosine-protein kinase Src [K05704; EC 2.7.10.2]
FN1 (105291123): fibronectin [K05717]
ITGB1 (105303008): integrin beta-1 [K05719]
PTK2 (105307748): focal adhesion kinase 1 [K05725; EC 2.7.10.2]
BCAR1 (105305354): breast cancer anti-estrogen resistance protein 1 isoform X4 [K05726]
WASF2 (105290514): wiskott-Aldrich syndrome protein family member 2 [K05748]
WASF1 (105295263): wiskott-Aldrich syndrome protein family member 1 [K05753]
ARPC5L (105294862): actin-related protein 2/3 complex subunit 5-like protein [K05754]
ARPC5 (105295039): actin-related protein 2/3 complex subunit 5 [K05754]
ARPC4 (105299048): actin-related protein 2/3 complex subunit 4 isoform X2 [K05755]
ARPC3 (105289211): actin-related protein 2/3 complex subunit 3 isoform X1 [K05756]
ARPC1B (105309437): actin-related protein 2/3 complex subunit 1B [K05757]
ARPC1A (105309438): actin-related protein 2/3 complex subunit 1A [K05757]
ARPC2 (105291072): actin-related protein 2/3 complex subunit 2 [K05758]
105289271: paxillin [K05760]
HCLS1 (105300126): hematopoietic lineage cell-specific protein isoform X1 [K06106]
CTTN (105307472): src substrate cortactin [K06106]
ILK (105309085): integrin-linked protein kinase isoform X1 [K06272; EC 2.7.11.1]
CAV1 (105300272): caveolin-1 isoform X1 [K06278]
SHC1 (105296379): SHC-transforming protein 1 isoform X3 [K06279]
ITGA5 (105302702): integrin alpha-5 [K06484]
105299599: rho-related GTP-binding protein RhoG-like [K07863]
RHOG (105303670): rho-related GTP-binding protein RhoG [K07863]
GAB1 (105291564): GRB2-associated-binding protein 1 isoform X7 [K09593]
ELMO1 (105293695): engulfment and cell motility protein 1 [K12366]
CAV2 (105300273): caveolin-2 [K12958]
CAV3 (105299067): caveolin-3 [K12959]
MAD2L2 (105294367): mitotic spindle assembly checkpoint protein MAD2B isoform X3 [K13728]
ARHGAP10 (105291548): rho GTPase-activating protein 10 [K13736]
SEPTIN1 (105304535): septin-1 isoform X4 [K13737]
CD2AP (105288575): CD2-associated protein [K13738]
ARHGEF26 (105304881): rho guanine nucleotide exchange factor 26 [K13744]
SEPTIN9 (105293441): septin-9 isoform X2 [K16938]
SEPTIN3 (105298029): neuronal-specific septin-3 isoform X1 [K16938]
SEPTIN12 (105303149): LOW QUALITY PROTEIN: septin-12 [K16938]
SEPTIN11 (105292370): septin-11 isoform X2 [K16939]
SEPTIN8 (105293553): septin-8 isoform X2 [K16939]
SEPTIN6 (105305553): septin-6 isoform X10 [K16939]
SEPTIN2 (105302960): septin-2 [K16942]
ACTR2 (105306687): actin-related protein 2 [K17260]
SHC2 (105302278): SHC-transforming protein 2 [K17447]
SHC3 (105300265): SHC-transforming protein 3 [K17448]
SHC4 (105288811): SHC-transforming protein 4 [K17449]
ACTR3 (105288356): actin-related protein 3 [K18584]
ACTR3B (105303767): actin-related protein 3B isoform X1 [K18584]
ELMO2 (105298188): engulfment and cell motility protein 2 isoform X1 [K18985]
ELMO3 (105305709): engulfment and cell motility protein 3 [K19241]
DNM2 (105305660): dynamin-2 [K23484; EC 3.6.5.5]
WASL (105290166): neural Wiskott-Aldrich syndrome protein [K23612]
